# Type I polyketide structures - Saccharomonospora xinjiangensis
KEGG pathway sacc01052
Organism: Saccharomonospora xinjiangensis (Prokaryotes > Bacteria > Actinomycetota > Saccharomonospora)
The steps and any description are KEGG's general ones. This genome's genes are matched to them by orthology.
Class: Metabolism > Metabolism of terpenoids and polyketides

[Genes]
- mmgB1 (EYD13_07710): putative 3-hydroxybutyryl-CoA dehydrogenase [K16024]
- mmgB2 (EYD13_10130): putative 3-hydroxybutyryl-CoA dehydrogenase [K16024]
- EYD13_07705: D-alanine--poly(phosphoribitol) ligase subunit 2 [K16025]
- EYD13_10135: acyl carrier protein [K16025]
- acd (EYD13_07700): Glutaryl-CoA dehydrogenase [K16026; EC 1.2.99.11]
- acrC1 (EYD13_10140): Acryloyl-CoA reductase (NADH) [K16026; EC 1.2.99.11]
- EYD13_07695: hypothetical protein [K16027]
- EYD13_10145: haloacid dehalogenase-like hydrolase [K16027]
- EYD13_07690: Putative O-methyltransferase [K16028]
